Styrene degradation - Enterococcus durans
KEGG pathway edu00643
Organism: Enterococcus durans (Prokaryotes > Bacteria > Bacilli > Enterococcus)
Genes are placed on KEGG's reference pathway by orthology. The organism may not use every step.
Only part of this genome's gene assignments is listed here.
Class: Metabolism > Xenobiotics biodegradation and metabolism

Reactions:
* Acrylamide => Acrylic acid. Acrylic acid + Ammonia <=> Acrylamide + H2O (R05551, EC 3.5.1.4). Catalysed by amidase: LIU_08355.
* 3-Vinylcatechol => 2-Hydroxy-6-oxoocta-2,4,7-trienoate. 3-Vinylcatechol + Oxygen <=> 2-Hydroxy-6-oxoocta-2,4,7-trienoate (R05404, EC 1.13.11.2). Catalysed by catechol 2,3-dioxygenase: LIU_04025.
* 2-Phenylacetamide => Phenylacetic acid. 2-Phenylacetamide + H2O <=> Phenylacetic acid + Ammonia (R02540, EC 3.5.1.4). Catalysed by amidase: LIU_08355.
